Organism: Arabidopsis thaliana
Source: MapMan bin assignment (Mercator4 X4, Ensembl Plants 39)

Genes assigned to this bin (3):
- ATCSLC08 (Glycosyl transferase family 2 protein)
- CSLC12 (Cellulose-synthase-like C12)
- CSLC6 (Cellulose-synthase-like C6)

MapMan bin: Cell wall > hemicellulose > xyloglucan > synthesis > CSLC-type 1,4-beta-glucan synthase
Identifier: 21.2.1.1.1
Parent bin: Cell wall > hemicellulose > xyloglucan > synthesis
